EMBL GEMs Porphyromonas levii DSM 23370: Arginine and proline metabolism
Organism: Porphyromonas levii DSM 23370
6 reactions and 3 genes.
The model file names no subsystems; reactions are grouped by the subsystem or pathway that their identifiers have in BiGG, VMH, KEGG or MetaCyc, so a group may be only a fragment of its pathway.

reaction | equation | compartment | EC | gene rule | PMID
AMPTASEPG: Aminopeptidase (pro-gly) | H2O + L-Prolinylglycine → Glycine + L-Proline | cytosol | - | WP_018357692.1 | -
PROD2: Proline dehydrogenase | FAD + L-Proline → 1-Pyrroline-5-carboxylate + FADH2 + H+ | cytosol | 1.5.99.8 | - | -
P5CD: 1-pyrroline-5-carboxylate dehydrogenase | 1-Pyrroline-5-carboxylate + 2 H2O + NAD+ → L-Glutamate + H+ + NADH | cytosol | 1.5.1.12 | WP_018358855.1 | -
ARGDC: Arginine decarboxylase | L-Arginine + H+ → Agmatine + CO2 | cytosol | 4.1.1.19 | - | -
CBPS: Carbamoyl-phosphate synthase (glutamine-hydrolysing) | 2 ATP + L-Glutamine + H2O + Bicarbonate → 2 ADP + Carbamoyl phosphate + L-Glutamate + 2 H+ + Phosphate | cytosol | 6.3.5.5 | carB [WP_018358373_1] | -
GHBDHx: Gamma-hydroxybutyrate dehydrogenase (NADH) | H+ + NADH + Succinic semialdehyde ⇌ Gamma-hydroxybutyrate + NAD+ | cytosol | 1.1.1.61 | - | -